DTDP-L-rhamnose biosynthesis in Pseudodesulfovibrio mercurii

Class: Carbohydrate biosynthesis. Proteins placed by automatic annotation (unreviewed entries).

Member: dTDP-4-dehydrorhamnose 3,5-epimerase (EC 5.1.3.13). Genes: DND132_0111 (F0JDG0)
  dTDP-4-dehydro-6-deoxy-alpha-D-glucose = dTDP-4-dehydro-beta-L-rhamnose [RHEA:16969]
Member: dTDP-4-dehydrorhamnose reductase (EC 1.1.1.133). Genes: DND132_0711 (F0JGQ7)
  dTDP-beta-L-rhamnose + NADP(+) = dTDP-4-dehydro-beta-L-rhamnose + NADPH + H(+) [RHEA:21796]
